A KEGG organism pathway
Organism: Lagenorhynchus albirostris (white-beaked dolphin) (Eukaryotes > Animals > Mammals > Artiodactyla)
The steps and any description are KEGG's general ones. This genome's genes are matched to them by orthology.

Interactions and regulation (reference wiring, genes placed by orthology):
  Key: -> activation, -| inhibition, => induced expression, =| repressed expression, --- binding, -+- dissociation, ..> indirect effect, -/- lost interaction, ... state change.
  CD80/CD86 -> CD28
  FASLG -> FAS
  CD40LG -> CD40

Genes:
  132528044: granzyme B [K01353; EC 3.4.21.79]
  TNF (132528203): tumor necrosis factor superfamily, member 2 [K03156]
  CD40 (132504926): tumor necrosis factor receptor superfamily member 5 [K03160]
  CD40LG (132513614): tumor necrosis factor ligand superfamily member 5 [K03161]
  FASLG (132515835): tumor necrosis factor ligand superfamily member 6 [K04389]
  FAS (132507130): tumor necrosis factor receptor superfamily member 6 [K04390]
  IFNG (132528748): interferon gamma [K04687]
  IL12A (132520455): interleukin 12A [K05406]
  CD80 (132521185): CD80 antigen [K05412]
  CD86 (132520577): CD86 antigen [K05413]
  IL12B (132518551): interleukin 12B [K05425]
  IL5 (132518231): interleukin 5 [K05428]
  IL2 (132519498): interleukin 2 [K05429]
  IL4 (132518235): interleukin 4 [K05430]
  IL10 (132515754): interleukin 10 [K05443]
  CD28 (132521689): CD28 antigen [K06470]
  132517403: H-2 class I histocompatibility antigen, Q10 alpha chain-like isoform X1 [K06751]
  PRF1 (132507167): perforin 1 [K07818]

This pathway is Allograft rejection - Lagenorhynchus albirostris (white-beaked dolphin).
KEGG pathway lalb05330
Class: Human Diseases > Immune disease
